# Multi-process regulation > calcium-dependent signalling

Organism: Arabidopsis thaliana
Source: MapMan bin assignment (PLAZA 5.0)

Multi-process regulation > calcium-dependent signalling > calcium sensor (CaM) (6):
CAM1, CAM2, CAM3, CAM5, CAM6, CAM7

Multi-process regulation > calcium-dependent signalling > calcium sensor (CML) (73):
AGD11, AT1G05990, AT1G12310, AT1G18210, AT1G18530, AT1G21550, AT1G24620, AT1G32250, AT1G62820, AT1G73630, AT1G76640, AT2G27480, AT2G36180, AT2G41090, AT2G41410, AT3G03000, AT3G03400, AT3G03410, AT3G03430, AT3G10190, AT3G10300, AT3G24110, AT3G25600, AT3G29000, AT3G59440,
AT4G03290, AT4G26470, AT5G04170, AT5G17470, AT5G39670, CAM1, CAM2, CAM3, CAM4, CAM5, CAM6, CAM7, CAM8, CAM9, CDPK1, CDPK2, CEN2, CML11, CML23, CML30, CML37, CML38, CML41, CML42, CML43,
CPK1, CPK14, CPK17, CPK2, CPK21, CPK23, CPK24, CPK26, CPK27, CPK29, CPK30, CPK31, CPK32, CPK33, CPK34, CPK4, CPK6, CPK9, MSS3, PC1, TCH2, TCH3, UNE14

Multi-process regulation > calcium-dependent signalling > SnRK2-interacting calcium sensor activities (4):
AT1G54530 AT2G44310 AT4G38810 AT5G28830

Multi-process regulation > calcium-dependent signalling > calcium sensor and kinase (CPK) (34):
- CDPK1 (calcium-dependent protein kinase 1)
- CDPK19 (calcium-dependent protein kinase 19)
- CDPK2 (calcium-dependent protein kinase 2)
- CDPK6 (calcium-dependent protein kinase 6)
- CDPK9 (calmodulin-like domain protein kinase 9)
- CPK1 (calcium dependent protein kinase 1)
- CPK13 (calcium-dependent protein kinase 13)
- CPK14 (calcium-dependent protein kinase 14)
- CPK15 (calcium-dependent protein kinase 15)
- CPK16 (calcium-dependent protein kinase 16)
- CPK17 (calcium-dependent protein kinase 17)
- CPK18 (calcium-dependent protein kinase 18)
- CPK19 (calcium-dependent protein kinase 19)
- CPK2 (calmodulin-domain protein kinase cdpk isoform 2)
- CPK20 (calcium-dependent protein kinase 20)
- CPK21 (calcium-dependent protein kinase 21)
- CPK22 (calcium-dependent kinase-like protein)
- CPK23 (calcium-dependent protein kinase 23)
- CPK24 (calcium-dependent protein kinase 24)
- CPK25 (calcium-dependent protein kinase 25)
- CPK26 (calcium-dependent protein kinase 26)
- CPK27 (calcium-dependent protein kinase 27)
- CPK28 (calcium-dependent protein kinase 28)
- CPK29 (calcium-dependent protein kinase 29)
- CPK30 (calcium-dependent protein kinase 30)
- CPK31 (calcium-dependent protein kinase 31)
- CPK32 (calcium-dependent protein kinase 32)
- CPK33 (calcium-dependent protein kinase 33)
- CPK34 (calcium-dependent protein kinase 34)
- CPK4 (calcium-dependent protein kinase 4)
- CPK5 (calmodulin-domain protein kinase 5)
- CPK6 (Calcium-dependent protein kinase family protein)
- CPK7 (calmodulin-domain protein kinase 7)
- CPK9 (calmodulin-domain protein kinase 9)

Multi-process regulation > calcium-dependent signalling > CBL-CIPK calcium sensor and kinase complex (37):
SIP4, CBL1, CIPK8, CBL6, CIPK1, CIPK17, CIPK7, CIPK18, CIPK21, CBL8, CBL10, CIPK20, SOS2, CBL2, CBL5, CIPK15, CBL3, CIPK22, CBL7, CIPK16, CBL9, SR1, CIPK5, SIP1, CIPK26,
CIPK25, CIPK13, CIPK19, CIPK23, CIPK9, SOS3, SIP3, CIPK12, CIPK2, CIPK3, CIPK4, AT5G21222

Identifier: 27.7
Parent bin: Multi-process regulation
Child terms with annotated genes: Multi-process regulation > calcium-dependent signalling > calcium sensor (CaM) (6); Multi-process regulation > calcium-dependent signalling > calcium sensor (CML) (73); Multi-process regulation > calcium-dependent signalling > SnRK2-interacting calcium sensor activities (4); Multi-process regulation > calcium-dependent signalling > calcium sensor and kinase (CPK) (34); Multi-process regulation > calcium-dependent signalling > CBL-CIPK calcium sensor and kinase complex (37)
